LPS core biosynthesis in Micromonospora sediminicola

Class: Bacterial outer membrane biogenesis. Proteins placed by automatic annotation (unreviewed entries).

Member: D-glycero-beta-D-manno-heptose 1-phosphate adenylyltransferase (EC 2.7.7.70). Genes: GA0070622_6285 (A0A1A9BJB4)
  D-glycero-beta-D-manno-heptose 1-phosphate + ATP + H(+) = ADP-D-glycero-beta-D-manno-heptose + diphosphate [RHEA:27465]
